Regulon: Scf00104.g8682 targets
Species: Utricularia gibba
Database: PlantRegMap
Method: promoter scan with the factor's binding motif, no further support

Genes with the motif in their promoter (374):
ctg10022.g26595, ctg10492.g26630, ctg10526.g26635, ctg10571.g26642, ctg10758.g26668, ctg15699.g27088, ctg16311.g27121, ctg18409.g27266, ctg20288.g27384, ctg23117.g27503, ctg23920.g27534, ctg25734.g27622, ctg27636.g27680, ctg29223.g27742, ctg32609.g27856, ctg39961.g28080, ctg40037.g28081, ctg43314.g28156, ctg44375.g28176, ctg47664.g28235, ctg47882.g28241, ctg49283.g28277, ctg63141.g28493, Scf00001.g251, Scf00001.g344,
Scf00001.g374, Scf00001.g383, Scf00001.g393, Scf00001.g48, Scf00001.g88, Scf00002.g572, Scf00003.g634, Scf00003.g714, Scf00004.g754, Scf00004.g814, Scf00004.g849, Scf00004.g850, Scf00005.g1032, Scf00005.g1033, Scf00005.g1041, Scf00006.g1160, Scf00008.g1374, Scf00008.g1403, Scf00009.g1489, Scf00009.g1575, Scf00009.g1585, Scf00010.g1637, Scf00011.g1789, Scf00012.g1821, Scf00013.g1954,
Scf00013.g1960, Scf00015.g2172, Scf00015.g2195, Scf00016.g2293, Scf00016.g2377, Scf00016.g2383, Scf00017.g2421, Scf00017.g2481, Scf00018.g2566, Scf00020.g2757, Scf00021.g2904, Scf00021.g2905, Scf00021.g2920, Scf00021.g2948, Scf00022.g2986, Scf00022.g2998, Scf00023.g3091, Scf00025.g3273, Scf00025.g3281, Scf00027.g3485, Scf00028.g3563, Scf00028.g3564, Scf00028.g3565, Scf00028.g3569, Scf00029.g3686,
Scf00032.g3964, Scf00032.g3992, Scf00032.g4011, Scf00033.g4086, Scf00033.g4088, Scf00034.g4146, Scf00035.g4201, Scf00036.g4350, Scf00037.g4397, Scf00037.g4398, Scf00038.g4477, Scf00038.g4489, Scf00039.g4579, Scf00040.g4653, Scf00041.g4795, Scf00042.g4812, Scf00043.g4964, Scf00044.g4972, Scf00044.g4978, Scf00045.g5097, Scf00047.g5275, Scf00048.g5288, Scf00048.g5340, Scf00049.g5368, Scf00052.g5589,
Scf00053.g5669, Scf00054.g5761, Scf00055.g5798, Scf00055.g5804, Scf00056.g5871, Scf00056.g5872, Scf00056.g5900, Scf00056.g5904, Scf00056.g5905, Scf00056.g5943, Scf00056.g5944, Scf00058.g6022, Scf00059.g6071, Scf00060.g6147, Scf00068.g6704, Scf00070.g6800, Scf00071.g6820, Scf00072.g6877, Scf00072.g6893, Scf00077.g7160, Scf00077.g7172, Scf00078.g7253, Scf00082.g7491, Scf00082.g7513, Scf00088.g7803,
Scf00088.g7804, Scf00088.g7836, Scf00091.g7963, Scf00095.g8213, Scf00097.g8306, Scf00098.g8344, Scf00100.g8461, Scf00101.g8510, Scf00102.g8557, Scf00104.g8671, Scf00104.g8672, Scf00106.g8761, Scf00107.g8805, Scf00112.g9070, Scf00112.g9074, Scf00118.g9375, Scf00120.g9421, Scf00120.g9425, Scf00122.g9532, Scf00123.g9606, Scf00123.g9607, Scf00124.g9618, Scf00124.g9621, Scf00124.g9654, Scf00125.g9707,
Scf00131.g9920, Scf00133.g10015, Scf00134.g10059, Scf00135.g10102, Scf00138.g10209, Scf00140.g10258, Scf00140.g10259, Scf00140.g10281, Scf00140.g10282, Scf00148.g10548, Scf00149.g10590, Scf00154.g10793, Scf00155.g10842, Scf00156.g10864, Scf00156.g10876, Scf00158.g10951, Scf00159.g11007, Scf00160.g11039, Scf00162.g11119, Scf00162.g11120, Scf00166.g11273, Scf00167.g11289, Scf00170.g11426, Scf00172.g11451, Scf00173.g11504,
Scf00175.g11557, Scf00180.g11677, Scf00183.g11766, Scf00184.g11770, Scf00186.g11865, Scf00193.g12095, Scf00194.g12112, Scf00197.g12238, Scf00199.g12294, Scf00202.g12412, Scf00202.g12413, Scf00205.g12512, Scf00208.g12609, Scf00210.g12653, Scf00211.g12691, Scf00213.g12760, Scf00214.g12817, Scf00215.g12848, Scf00230.g13286, Scf00236.g13441, Scf00236.g13458, Scf00237.g13485, Scf00238.g13513, Scf00241.g13553, Scf00242.g13582,
Scf00242.g13606, Scf00243.g13613, Scf00248.g13722, Scf00253.g13846, Scf00262.g14080, Scf00263.g14101, Scf00266.g14176, Scf00266.g14177, Scf00270.g14280, Scf00272.g14326, Scf00273.g14359, Scf00275.g14387, Scf00275.g14389, Scf00275.g14400, Scf00276.g14411, Scf00278.g14485, Scf00286.g14684, Scf00295.g14895, Scf00295.g14896, Scf00296.g14913, Scf00297.g14966, Scf00304.g15085, Scf00304.g15087, Scf00306.g15143, Scf00307.g15170,
Scf00308.g15186, Scf00309.g15207, Scf00318.g15375, Scf00319.g15379, Scf00319.g15387, Scf00324.g15481, Scf00328.g15568, Scf00331.g15647, Scf00343.g15887, Scf00344.g15906, Scf00354.g16128, Scf00356.g16167, Scf00359.g16218, Scf00364.g16322, Scf00364.g16327, Scf00372.g16476, Scf00381.g16659, Scf00381.g16660, Scf00386.g16736, Scf00389.g16798, Scf00395.g16910, Scf00398.g16965, Scf00399.g16982, Scf00399.g16983, Scf00403.g17060,
Scf00403.g17070, Scf00408.g17155, Scf00420.g17371, Scf00421.g17390, Scf00427.g17473, Scf00430.g17530, Scf00432.g17581, Scf00444.g17783, Scf00448.g17856, Scf00449.g17871, Scf00459.g18043, Scf00473.g18247, Scf00479.g18327, Scf00479.g18328, Scf00484.g18417, Scf00484.g18418, Scf00485.g18448, Scf00493.g18569, Scf00497.g18634, Scf00506.g18756, Scf00506.g18757, Scf00511.g18836, Scf00516.g18907, Scf00518.g18941, Scf00519.g18948,
Scf00520.g18964, Scf00521.g18986, Scf00538.g19177, Scf00538.g19179, Scf00547.g19313, Scf00562.g19478, Scf00562.g19479, Scf00582.g19742, Scf00590.g19842, Scf00602.g19973, Scf00602.g19975, Scf00606.g20016, Scf00610.g20067, Scf00642.g20380, Scf00647.g20422, Scf00655.g20510, Scf00655.g20511, Scf00671.g20684, Scf00685.g20784, Scf00714.g21067, Scf00721.g21140, Scf00725.g21183, Scf00737.g21299, Scf00747.g21388, Scf00748.g21389,
Scf00748.g21393, Scf00764.g21540, Scf00764.g21541, Scf00767.g21572, Scf00806.g21925, Scf00816.g21990, Scf00816.g21991, Scf00840.g22160, Scf00845.g22207, Scf00860.g22311, Scf00872.g22394, Scf00880.g22448, Scf00889.g22511, Scf00900.g22600, Scf00919.g22720, Scf00951.g22906, Scf00955.g22942, Scf00962.g22993, Scf00976.g23064, Scf00980.g23093, Scf00980.g23094, Scf00997.g23176, Scf00998.g23185, Scf01016.g23269, Scf01034.g23377,
Scf01044.g23433, Scf01049.g23458, Scf01083.g23634, Scf01083.g23635, Scf01091.g23676, Scf01119.g23799, Scf01121.g23811, Scf01124.g23826, Scf01132.g23859, Scf01134.g23864, Scf01173.g24046, Scf01187.g24086, Scf01203.g24151, Scf01247.g24291, Scf01282.g24402, Scf01288.g24413, Scf01305.g24458, Scf01420.g24770, Scf01420.g24771, Scf01422.g24776, Scf01425.g24785, Scf01491.g24927, Scf01513.g24976, Scf01513.g24977, Scf01682.g25230,
Scf01695.g25240, Scf01729.g25283, Scf01750.g25305, Scf01758.g25312, Scf01758.g25313, Scf01873.g25441, Scf01901.g25473, Scf01999.g25559, Scf02285.g25756, Scf02420.g25842, Scf02461.g25862, Scf02627.g25944, Scf02863.g26043, Scf03064.g26114, Scf03069.g26115, Scf03615.g26261, Scf03658.g26266, Scf03917.g26323, Scf04204.g26394, Scf04416.g26458, Scf04528.g26485, Scf04538.g26490, Scf04538.g26491, Scf04701.g26538
